O-Antigen nucleotide sugar biosynthesis - Staphylococcus roterodami
KEGG pathway srot00541
Organism: Staphylococcus roterodami (Prokaryotes > Bacteria > Bacilli > Staphylococcus)
Genes are placed on KEGG's reference pathway by orthology. The organism may not use every step.
Class: Metabolism > Glycan biosynthesis and metabolism

[UDP-L-FucNAc biosynthesis, UDP-GlcNAc => UDP-L-FucNAc (module M00923, complete in this genome)]
1. UDP-N-acetyl-alpha-D-glucosamine => UDP-2-acetamido-2,6-dideoxy-beta-L-arabino-hexos-4-ulose. UDP-N-acetyl-alpha-D-glucosamine <=> UDP-2-acetamido-2,6-dideoxy-beta-L-arabino-hexos-4-ulose + H2O (R09697, EC 4.2.1.115). Catalysed by UDP-N-acetylglucosamine 4,6-dehydratase: cap8E (ML435_00595).
2. UDP-2-acetamido-2,6-dideoxy-beta-L-arabino-hexos-4-ulose <=> UDP-2-acetamido-2,6-dideoxy-beta-L-lyxo-4-hexulose (R12553, EC 1.1.1.367). Catalysed by UDP-2-acetamido-2,6-beta-L-arabino-hexul-4-ose reductase: ML435_00600.
3. UDP-2-acetamido-2,6-dideoxy-beta-L-lyxo-4-hexulose => UDP-2-acetamido-2,6-dideoxy-beta-L-talose. UDP-2-acetamido-2,6-dideoxy-beta-L-lyxo-4-hexulose + NADPH + H+ <=> UDP-2-acetamido-2,6-dideoxy-beta-L-talose + NADP+ (R12552, EC 1.1.1.367). Catalysed by UDP-2-acetamido-2,6-beta-L-arabino-hexul-4-ose reductase: ML435_00600.
4. UDP-2-acetamido-2,6-dideoxy-beta-L-talose <=> UDP-N-acetyl-beta-L-fucosamine (R10676, EC 5.1.3.28). Catalysed by UDP-N-acetyl-L-fucosamine synthase: cap8G (ML435_00605).

[UDP-ManNAcA biosynthesis, UDP-GlcNAc => UDP-ManNAcA (module M01014, complete in this genome)]
1. UDP-N-acetyl-alpha-D-glucosamine <=> UDP-N-acetyl-D-mannosamine (R00420, EC 5.1.3.14). Catalysed by UDP-N-acetylglucosamine 2-epimerase (non-hydrolysing): wecB (ML435_00650), wecB (ML435_10075).
2. UDP-N-acetyl-D-mannosamine => UDP-N-acetyl-D-mannosaminouronate. UDP-N-acetyl-D-mannosamine + 2 NAD+ + H2O <=> UDP-N-acetyl-D-mannosaminouronate + 2 NADH + 2 H+ (R03317, EC 1.1.1.336). Catalysed by UDP-N-acetyl-D-mannosaminuronic acid dehydrogenase: ML435_00645.

[Further reactions]
  UDP-N-acetyl-alpha-D-glucosamine => UDP-2-acetamido-4-dehydro-2,6-dideoxyglucose. UDP-N-acetyl-alpha-D-glucosamine <=> UDP-2-acetamido-4-dehydro-2,6-dideoxyglucose + H2O (R10266, EC 4.2.1.135). Catalysed by UDP-N-acetylglucosamine 4,6-dehydratase: cap8D (ML435_00590).
  N-Acetylneuraminate => N-Acetyl-D-mannosamine. N-Acetylneuraminate <=> N-Acetyl-D-mannosamine + Pyruvate (R01811, EC 4.1.3.3). Catalysed by N-acetylneuraminate lyase: ML435_01355.
  D-Glucose 1-phosphate <=> UDP-glucose. UTP + D-Glucose 1-phosphate <=> Diphosphate + UDP-glucose (R00289, EC 2.7.7.9). Catalysed by UTP--glucose-1-phosphate uridylyltransferase: galU (ML435_11995).
  N-Acetyl-alpha-D-glucosamine 1-phosphate => UDP-N-acetyl-alpha-D-glucosamine. UTP + N-Acetyl-alpha-D-glucosamine 1-phosphate <=> Diphosphate + UDP-N-acetyl-alpha-D-glucosamine (R00416, EC 2.7.7.23). Catalysed by bifunctional UDP-N-acetylglucosamine pyrophosphorylase / glucosamine-1-phosphate N-acetyltransferase: glmU (ML435_02205).

[Modules complete in this genome]
  UDP-L-FucNAc biosynthesis, UDP-GlcNAc => UDP-L-FucNAc (M00923)
  UDP-ManNAcA biosynthesis, UDP-GlcNAc => UDP-ManNAcA (M01014)
